Fatty acid elongation in unclassified Clostridiales 6 (metagenomic species pangenome msp_1484)
Subsystem of Gut microbiome atlas model msp_1484, a genome-scale metabolic model of unclassified Clostridiales 6 (metagenomic species pangenome msp_1484). It holds 7 reactions.
The model file names no subsystems; reactions are grouped by the subsystem or pathway that their identifiers have in BiGG, VMH, KEGG or MetaCyc, so a group may be only a fragment of its pathway.

reaction | equation | compartment | EC | gene rule | PMID
Acetyl-CoA:acetyl-CoA C-acetyltransferase | CoA + 3-Oxohexanoyl-CoA => Acetyl-CoA + Butyryl-CoA | cytosol | 2.3.1.9, 2.3.1.16 | - | -
(S)-3-Hydroxydodecanoyl-CoA hydro-lyase | (S)-3-Hydroxydodecanoyl-CoA <=> H2O + (2E)-Dodecenoyl-CoA | cytosol | 4.2.1.17, 4.2.1.74 | - | -
(S)-3-Hydroxyhexadecanoyl-CoA hydro-lyase | (S)-3-Hydroxyhexadecanoyl-CoA <=> H2O + (2E)-Hexadecenoyl-CoA | cytosol | 4.2.1.17, 4.2.1.74 | - | -
(S)-3-Hydroxytetradecanoyl-CoA hydro-lyase | (S)-3-Hydroxytetradecanoyl-CoA <=> H2O + (2E)-Tetradecenoyl-CoA | cytosol | 4.2.1.17, 4.2.1.74 | - | -
(S)-Hydroxydecanoyl-CoA hydro-lyase | (S)-Hydroxydecanoyl-CoA <=> H2O + (2E)-Decenoyl-CoA | cytosol | 4.2.1.17, 4.2.1.74 | - | -
(S)-Hydroxyoctanoyl-CoA hydro-lyase | (S)-Hydroxyoctanoyl-CoA <=> H2O + (2E)-Octenoyl-CoA | cytosol | 4.2.1.17, 4.2.1.74 | - | -
(S)-Hydroxyhexanoyl-CoA hydro-lyase | (S)-Hydroxyhexanoyl-CoA <=> H2O + (2E)-Hexenoyl-CoA | cytosol | 4.2.1.17, 4.2.1.74 | - | -